Terpenoid biosynthesis in Botrytis galanthina

Class: Secondary metabolite biosynthesis. Proteins placed by automatic annotation (unreviewed entries).

Member: 4-hydroxybenzoate polyprenyltransferase (EC 2.5.1.39). Genes: BGAL_0332g00100 (A0A4S8QZK5)
  an all-trans-polyprenyl diphosphate + 4-hydroxybenzoate = a 4-hydroxy-3-(all-trans-polyprenyl)benzoate + diphosphate [RHEA:44504]
